MapMan bin: Solute transport > primary active transport > ABC superfamily > ABC2 family
Species: Capsicum annuum
Database: MapMan bin assignment (PLAZA 5.0)
Identifier: 24.1.3.2
Parent bin: Solute transport > primary active transport > ABC superfamily
Child terms with annotated genes: Solute transport > primary active transport > ABC superfamily > ABC2 family > subfamily ABCA transporter (8); Solute transport > primary active transport > ABC superfamily > ABC2 family > subfamily ABCG transporter (60)

Solute transport > primary active transport > ABC superfamily > ABC2 family > subfamily ABCA transporter (8):
CAN.G676.30, CAN.G1305.3, CAN.G628.32, CAN.G628.31, CAN.G628.30, CAN.G1305.1, CAN.G628.29, CAN.G1711.16

Solute transport > primary active transport > ABC superfamily > ABC2 family > subfamily ABCG transporter (60):
- CAN.G1059.7
- CAN.G107.28
- CAN.G111.14
- CAN.G1143.7
- CAN.G1156.45
- CAN.G126.8
- CAN.G1374.19
- CAN.G1374.20
- CAN.G1374.21
- CAN.G151.15
- CAN.G1550.8
- CAN.G1550.9
- CAN.G1557.2
- CAN.G1602.9
- CAN.G162.18
- CAN.G162.86
- CAN.G1664.2
- CAN.G1693.15
- CAN.G199.53
- CAN.G199.55
- CAN.G2109.3
- CAN.G2377.2
- CAN.G2565.1
- CAN.G289.36
- CAN.G3.40
- CAN.G305.10
- CAN.G305.11
- CAN.G305.9
- CAN.G309.38
- CAN.G349.1
- CAN.G350.30
- CAN.G356.2
- CAN.G388.50
- CAN.G394.124
- CAN.G443.4
- CAN.G456.25
- CAN.G500.51
- CAN.G500.52
- CAN.G506.14
- CAN.G523.46
- CAN.G523.47
- CAN.G534.12
- CAN.G534.13
- CAN.G534.14
- CAN.G534.9
- CAN.G575.32
- CAN.G575.42
- CAN.G575.43
- CAN.G622.5
- CAN.G644.18
- CAN.G706.4
- CAN.G706.6
- CAN.G717.5
- CAN.G717.6
- CAN.G809.46
- CAN.G853.32
- CAN.G884.11
- CAN.G905.31
- CAN.G922.1
- CAN.G930.10
